Glycine, serine and threonine metabolism - Gemmatimonas groenlandica
KEGG pathway ggr00260
Organism: Gemmatimonas groenlandica (Prokaryotes > Bacteria > Gemmatimonadota > Gemmatimonas)
Genes are placed on KEGG's reference pathway by orthology. The organism may not use every step.
Only part of this genome's gene assignments is listed here.
Class: Metabolism > Amino acid metabolism

Serine is derived from 3-phospho-D-glycerate, an intermediate of glycolysis, and glycine is derived from serine. Threonine is an essential amino acid, which animals cannot synthesize. In bacteria and plants, threonine is derived from aspartate.

## Glycine cleavage system (module M00621, complete in this genome)
1) Glycine + Lipoylprotein <=> [Protein]-S8-aminomethyldihydrolipoyllysine + CO2 (R03425, EC 1.4.4.2). Catalysed by glycine cleavage system P protein (glycine dehydrogenase): gcvP (HKW67_11125).
2) [Protein]-S8-aminomethyldihydrolipoyllysine + Tetrahydrofolate <=> Dihydrolipoylprotein + 5,10-Methylenetetrahydrofolate + Ammonia (R04125, EC 2.1.2.10). Catalysed by glycine cleavage system T protein (aminomethyltransferase): gcvT (HKW67_01965).
3) Dihydrolipoylprotein => Lipoylprotein. Dihydrolipoylprotein + NAD+ <=> Lipoylprotein + NADH + H+ (R03815, EC 1.8.1.4). Catalysed by dihydrolipoyl dehydrogenase: lpdA (HKW67_11210), lpdA (HKW67_12680).
4) From the substrate of step 2: Glycine + Tetrahydrofolate => Ammonia + 5,10-Methylenetetrahydrofolate. Glycine + Tetrahydrofolate + NAD+ <=> 5,10-Methylenetetrahydrofolate + Ammonia + CO2 + NADH + H+ (R01221, EC 1.4.1.27). Catalysed by glycine cleavage system P protein (glycine dehydrogenase): gcvP; dihydrolipoyl dehydrogenase: lpdA; glycine cleavage system T protein (aminomethyltransferase): gcvT; glycine cleavage system H protein: gcvH (HKW67_11120).

## Cysteine biosynthesis, homocysteine + serine => cysteine (module M00338, complete in this genome)
1) L-Serine + L-Homocysteine => L-Cystathionine. L-Serine + L-Homocysteine <=> L-Cystathionine + H2O (R01290, EC 4.2.1.22). Catalysed by cystathionine beta-synthase: HKW67_15895.
2) L-Cystathionine <=> L-Cysteine. L-Cystathionine + H2O <=> L-Cysteine + Ammonia + 2-Oxobutanoate (R01001, EC 4.4.1.1). Catalysed by cystathionine gamma-lyase: HKW67_02330.

## Threonine biosynthesis, aspartate => homoserine => threonine (module M00018, partly present)
1) L-Aspartate => 4-Phospho-L-aspartate. ATP + L-Aspartate <=> ADP + 4-Phospho-L-aspartate (R00480, EC 2.7.2.4). Catalysed by aspartate kinase: lysC (HKW67_05075); bifunctional aspartokinase / homoserine dehydrogenase 1: thrA (HKW67_07630).
2) 4-Phospho-L-aspartate => L-Aspartate 4-semialdehyde. L-Aspartate 4-semialdehyde + Orthophosphate + NADP+ <=> 4-Phospho-L-aspartate + NADPH + H+ (R02291, EC 1.2.1.11). Catalysed by aspartate-semialdehyde dehydrogenase: asd (HKW67_05070).
3) L-Aspartate 4-semialdehyde <=> L-Homoserine. L-Homoserine + NAD+ <=> L-Aspartate 4-semialdehyde + NADH + H+ (R01773, EC 1.1.1.3). Catalysed by bifunctional aspartokinase / homoserine dehydrogenase 1: thrA. Alternatively: L-Homoserine + NADP+ <=> L-Aspartate 4-semialdehyde + NADPH + H+ (R01775, EC 1.1.1.3). Catalysed by bifunctional aspartokinase / homoserine dehydrogenase 1: thrA.
4) L-Homoserine => O-Phospho-L-homoserine. Reaction R01771.
5) O-Phospho-L-homoserine => L-Threonine. Reaction R01466.

## Further reactions
* Sarcosine => Glycine. Sarcosine + H2O + Oxygen <=> Glycine + Formaldehyde + Hydrogen peroxide (R00610, EC 1.5.3.1). Catalysed by sarcosine oxidase: solA (HKW67_02475).
* L-Serine => Pyruvate. L-Serine <=> Pyruvate + Ammonia (R00220, EC 4.3.1.17). Catalysed by L-serine dehydratase: sdaAA (HKW67_10875), sdaAB (HKW67_10880).
* Glycine <=> L-2-Amino-3-oxobutanoic acid. Acetyl-CoA + Glycine <=> CoA + L-2-Amino-3-oxobutanoic acid (R00371, EC 2.3.1.29). Catalysed by glycine C-acetyltransferase: HKW67_09315, HKW67_11635, bioF (HKW67_21715).
* Aminoacetone => Methylglyoxal. Aminoacetone + H2O + Oxygen <=> Methylglyoxal + Ammonia + Hydrogen peroxide (R02529, EC 1.4.3.21). Catalysed by primary-amine oxidase: HKW67_20165.
* Glycine <=> Glyoxylate. Glycine + 2-Oxoglutarate <=> Glyoxylate + L-Glutamate (R00372, EC 2.6.1.44). Catalysed by alanine-glyoxylate transaminase / serine-glyoxylate transaminase / serine-pyruvate transaminase: HKW67_16465.
* L-Threonine => L-2-Amino-3-oxobutanoic acid. L-Threonine + NAD+ <=> L-2-Amino-3-oxobutanoic acid + NADH + H+ (R01465, EC 1.1.1.103). Catalysed by threonine 3-dehydrogenase: tdh (HKW67_11630).
* L-Serine <=> Hydroxypyruvate. L-Serine + Pyruvate <=> Hydroxypyruvate + L-Alanine (R00585, EC 2.6.1.51). Catalysed by alanine-glyoxylate transaminase / serine-glyoxylate transaminase / serine-pyruvate transaminase: HKW67_16465.
* L-Serine <=> Glycine. L-Serine + Glyoxylate <=> Hydroxypyruvate + Glycine (R00588, EC 2.6.1.45). Catalysed by alanine-glyoxylate transaminase / serine-glyoxylate transaminase / serine-pyruvate transaminase: HKW67_16465.
* L-Serine <=> D-Serine (R00589, EC 5.1.1.10). Catalysed by amino-acid racemase: HKW67_20260.
* L-Serine => L-Cysteine. L-Serine + Hydrogen sulfide <=> L-Cysteine + H2O (R00891, EC 4.2.1.22). Catalysed by cystathionine beta-synthase: HKW67_15895.
* L-Serine => Phosphatidylserine. CDP-diacylglycerol + L-Serine <=> CMP + Phosphatidylserine (R01800, EC 2.7.8.8). Catalysed by CDP-diacylglycerol---serine O-phosphatidyltransferase: pssA (HKW67_05345).
* L-Serine => L-Tryptophan. L-Serine + Indoleglycerol phosphate <=> L-Tryptophan + D-Glyceraldehyde 3-phosphate + H2O (R02722, EC 4.2.1.20). Catalysed by tryptophan synthase alpha chain: HKW67_05415; tryptophan synthase beta chain: trpB (HKW67_05400).
* 2-Phospho-D-glycerate <=> 3-Phospho-D-glycerate (R01518, EC 5.4.2.12). Catalysed by 2,3-bisphosphoglycerate-independent phosphoglycerate mutase: HKW67_02180.

## Modules complete in this genome
* Cysteine biosynthesis, homocysteine + serine => cysteine (M00338)
* Glycine cleavage system (M00621)
